# Pathways of neurodegeneration - multiple diseases - Loxodonta africana (African savanna elephant) (part 2 of 2)
KEGG pathway lav05022
Organism: Loxodonta africana (African savanna elephant) (Eukaryotes > Animals > Mammals > Proboscidea)
Genes are placed on KEGG's reference pathway by orthology. The organism may not use every step.

[Genes]
NDUFA6 (100654354): NADH dehydrogenase [ubiquinone] 1 alpha subcomplex subunit 6 [K03950]
NDUFA7 (100663654): NADH dehydrogenase [ubiquinone] 1 alpha subcomplex subunit 7 [K03951]
NDUFA8 (100675084): NADH dehydrogenase [ubiquinone] 1 alpha subcomplex subunit 8 [K03952]
NDUFA9 (100669755): NADH dehydrogenase [ubiquinone] 1 alpha subcomplex subunit 9, mitochondrial [K03953]
NDUFA10 (111752617): LOW QUALITY PROTEIN: NADH dehydrogenase [ubiquinone] 1 alpha subcomplex subunit 10, mitochondrial [K03954]
NDUFAB1 (100671498): acyl carrier protein, mitochondrial [K03955]
NDUFA11 (100675610): NADH dehydrogenase [ubiquinone] 1 alpha subcomplex subunit 11 [K03956]
NDUFB1 (100660762): NADH dehydrogenase [ubiquinone] 1 beta subcomplex subunit 1 [K03957]
NDUFB2 (100664407): NADH dehydrogenase [ubiquinone] 1 beta subcomplex subunit 2, mitochondrial [K03958]
NDUFB3 (100661123): NADH dehydrogenase [ubiquinone] 1 beta subcomplex subunit 3 isoform X3 [K03959]
NDUFB4 (100674815): NADH dehydrogenase [ubiquinone] 1 beta subcomplex subunit 4 [K03960]
NDUFB5 (100669954): NADH dehydrogenase [ubiquinone] 1 beta subcomplex subunit 5, mitochondrial [K03961]
NDUFB6 (100661329): LOW QUALITY PROTEIN: NADH dehydrogenase [ubiquinone] 1 beta subcomplex subunit 6 [K03962]
NDUFB7 (100675297): NADH dehydrogenase [ubiquinone] 1 beta subcomplex subunit 7 [K03963]
NDUFB8 (100663225): NADH dehydrogenase [ubiquinone] 1 beta subcomplex subunit 8, mitochondrial [K03964]
NDUFB9 (100659326): NADH dehydrogenase [ubiquinone] 1 beta subcomplex subunit 9 [K03965]
NDUFB10 (100664859): NADH dehydrogenase [ubiquinone] 1 beta subcomplex subunit 10 [K03966]
NDUFC1 (100676791): NADH dehydrogenase [ubiquinone] 1 subunit C1, mitochondrial [K03967]
104846185: NADH dehydrogenase (ubiquinone) 1 subunit C1 [K03967]
NDUFC2 (100664015): NADH dehydrogenase [ubiquinone] 1 subunit C2 [K03968]
CHRM1 (100674374): LOW QUALITY PROTEIN: muscarinic acetylcholine receptor M1 [K04129]
CHRM3 (100667215): muscarinic acetylcholine receptor M3 [K04131]
CHRM5 (100656243): muscarinic acetylcholine receptor M5 [K04133]
GPR37 (100668335): prosaposin receptor GPR37 [K04243]
PPP3CA (100661626): serine/threonine-protein phosphatase 2B catalytic subunit alpha isoform [K04348; EC 3.1.3.16]
PPP3CC (100664832): serine/threonine-protein phosphatase 2B catalytic subunit gamma isoform isoform X1 [K04348; EC 3.1.3.16]
PPP3CB (100677352): serine/threonine-protein phosphatase 2B catalytic subunit beta isoform isoform X1 [K04348; EC 3.1.3.16]
BDNF (100667885): LOW QUALITY PROTEIN: brain-derived neurotrophic factor [K04355]
BRAF (100664119): serine/threonine-protein kinase B-raf [K04365; EC 2.7.11.1]
RAF1 (100655727): RAF proto-oncogene serine/threonine-protein kinase isoform X1 [K04366; EC 2.7.11.1]
MAP2K1 (100667623): dual specificity mitogen-activated protein kinase kinase 1 [K04368; EC 2.7.12.2]
MAP2K2 (100657587): dual specificity mitogen-activated protein kinase kinase 2 [K04369; EC 2.7.12.2]
MAPK3 (100658240): mitogen-activated protein kinase 3 [K04371; EC 2.7.11.24]
MAPK1 (100665157): mitogen-activated protein kinase 1 [K04371; EC 2.7.11.24]
ATF4 (100662521): cyclic AMP-dependent transcription factor ATF-4 isoform X2 [K04374]
MAPT (100663624): microtubule-associated protein tau [K04380]
IL1A (100675032): interleukin-1 alpha [K04383]
AXIN2 (100663921): axin-2 [K04385]
FASLG (100662586): tumor necrosis factor ligand superfamily member 6 [K04389]
FAS (100657715): tumor necrosis factor receptor superfamily member 6 isoform X1 [K04390]
RAC1 (100664204): ras-related C3 botulinum toxin substrate 1 [K04392]
CASP7 (100670890): caspase-7 isoform X3 [K04397; EC 3.4.22.60]
CASP8 (100660542): caspase-8 isoform X1 [K04398; EC 3.4.22.61]
100663575: caspase 8 [K04398; EC 3.4.22.61]
CASP9 (100656597): caspase-9 isoform X3 [K04399; EC 3.4.22.62]
MAP3K10 (100673821): mitogen-activated protein kinase kinase kinase 10 isoform X2 [K04418; EC 2.7.11.25]
MAP3K5 (100658813): mitogen-activated protein kinase kinase kinase 5 isoform X1 [K04426; EC 2.7.11.25]
MAP2K7 (100673238): dual specificity mitogen-activated protein kinase kinase 7 [K04431; EC 2.7.12.2]
MAP2K3 (100675607): dual specificity mitogen-activated protein kinase kinase 3 isoform X1 [K04432; EC 2.7.12.2]
MAP2K6 (100662511): dual specificity mitogen-activated protein kinase kinase 6 [K04433; EC 2.7.12.2]
MAPK9 (100654943): mitogen-activated protein kinase 9 isoform X1 [K04440; EC 2.7.11.24]
MAPK10 (100673395): mitogen-activated protein kinase 10 isoform X1 [K04440; EC 2.7.11.24]
MAPK8 (100674229): mitogen-activated protein kinase 8 isoform X1 [K04440; EC 2.7.11.24]
MAPK13 (100656926): mitogen-activated protein kinase 13 [K04441; EC 2.7.11.24]
MAPK12 (100661039): mitogen-activated protein kinase 12 isoform X1 [K04441; EC 2.7.11.24]
MAPK14 (100673331): mitogen-activated protein kinase 14 isoform X1 [K04441; EC 2.7.11.24]
DDIT3 (100660941): DNA damage-inducible transcript 3 protein isoform X2 [K04452]
PSEN1 (100669746): LOW QUALITY PROTEIN: presenilin-1 [K04505; EC 3.4.23.-]
CAMK2G (100653927): calcium/calmodulin-dependent protein kinase type II subunit gamma isoform X1 [K04515; EC 2.7.11.17]
CAMK2B (100658516): calcium/calmodulin-dependent protein kinase type II subunit beta [K04515; EC 2.7.11.17]
CAMK2D (100663321): calcium/calmodulin-dependent protein kinase type II subunit delta isoform X2 [K04515; EC 2.7.11.17]
CAMK2A (104846071): calcium/calmodulin-dependent protein kinase type II subunit alpha [K04515; EC 2.7.11.17]
IL1B (100674746): interleukin-1 beta [K04519]
APP (100677270): amyloid-beta A4 protein isoform X1 [K04520]
PSEN2 (100660389): presenilin-2 [K04522; EC 3.4.23.-]
SNCA (100568297): alpha-synuclein [K04528]
HTT (100670335): huntingtin isoform X1 [K04533]
100654874: ubiquitin-conjugating enzyme E2 L3 [K04552; EC 2.3.2.23]
UBE2L3 (111753143): ubiquitin-conjugating enzyme E2 L3 [K04552; EC 2.3.2.23]
UBE2L6 (100656917): ubiquitin/ISG15-conjugating enzyme E2 L6 [K04553; EC 2.3.2.23]
UBE2J2 (100674248): ubiquitin-conjugating enzyme E2 J2 isoform X2 [K04554; EC 2.3.2.23]
UBE2G2 (100664403): ubiquitin-conjugating enzyme E2 G2 isoform X2 [K04555; EC 2.3.2.23]
PRKN (100665442): E3 ubiquitin-protein ligase parkin isoform X1 [K04556; EC 2.3.2.31]
SEPTIN5 (100669042): septin-5 isoform X3 [K04557]
SNCAIP (100658353): synphilin-1 [K04558]
HIP1 (100668373): huntingtin-interacting protein 1 isoform X1 [K04559]
STX1A (100676727): LOW QUALITY PROTEIN: syntaxin-1A [K04560]
SOD1 (100675187): superoxide dismutase [Cu-Zn] [K04565; EC 1.15.1.1]
CCS (100676646): copper chaperone for superoxide dismutase [K04569]
BCL2L1 (100655646): bcl-2-like protein 1 isoform X1 [K04570]
NEFL (100660580): LOW QUALITY PROTEIN: neurofilament light polypeptide [K04572]
NEFM (100670808): neurofilament medium polypeptide [K04573]
NEFH (100663647): LOW QUALITY PROTEIN: neurofilament heavy polypeptide [K04574]
ALS2 (100659508): alsin isoform X1 [K04575]
GRM5 (100676641): LOW QUALITY PROTEIN: metabotropic glutamate receptor 5 [K04604]
GNAQ (100656672): guanine nucleotide-binding protein G(q) subunit alpha isoform X1 [K04634]
IFT57 (100660514): intraflagellar transport protein 57 [K04638]
HAP1 (100669585): huntingtin-associated protein 1 isoform X3 [K04647]
DCTN1 (100656316): LOW QUALITY PROTEIN: dynactin subunit 1 [K04648]
BID (100662196): BH3-interacting domain death agonist [K04726]
RELA (100654730): transcription factor p65 isoform X2 [K04735]
100657555: caspase 12 [K04741; EC 3.4.22.-]
100657844: caspase 12 [K04741; EC 3.4.22.-]
100656157: nicotinic acetylcholine receptor alpha-7 [K04809]
CACNA1B (100660444): voltage-dependent N-type calcium channel subunit alpha-1B [K04849]
CACNA1D (100659992): LOW QUALITY PROTEIN: voltage-dependent L-type calcium channel subunit alpha-1D [K04851]
CACNA1F (100674649): LOW QUALITY PROTEIN: voltage-dependent L-type calcium channel subunit alpha-1F [K04853]
CACNA1S (100673089): LOW QUALITY PROTEIN: voltage-dependent L-type calcium channel subunit alpha-1S [K04857]
ITPR1 (100665028): LOW QUALITY PROTEIN: inositol 1,4,5-trisphosphate receptor type 1 [K04958]
ITPR2 (100667845): inositol 1,4,5-trisphosphate receptor type 2 [K04959]
ITPR3 (100659666): LOW QUALITY PROTEIN: inositol 1,4,5-trisphosphate receptor type 3 [K04960]
RYR1 (100655020): LOW QUALITY PROTEIN: ryanodine receptor 1 [K04961]
100676989: ryanodine receptor 2 [K04962]
RYR3 (100663737): LOW QUALITY PROTEIN: ryanodine receptor 3 [K04963]
TRPC3 (100655262): transient receptor potential cation channel subfamily C member 3 [K04966]
SLC6A3 (100675742): sodium-dependent dopamine transporter [K05036]
GRIA1 (100676565): glutamate receptor 1 isoform X2 [K05197]
GRIA2 (104846717): glutamate receptor 2 [K05198]
GRIA3 (100658980): glutamate receptor 3 isoform X1 [K05199]
GRIA4 (100658415): LOW QUALITY PROTEIN: glutamate receptor 4 [K05200]
GRIN1 (100663779): glutamate receptor ionotropic, NMDA 1 [K05208]
GRIN2B (100660738): LOW QUALITY PROTEIN: glutamate receptor ionotropic, NMDA 2B [K05210]
GRIN2C (100656237): LOW QUALITY PROTEIN: glutamate receptor ionotropic, NMDA 2C [K05211]
GRIN2D (100653538): LOW QUALITY PROTEIN: glutamate receptor ionotropic, NMDA 2D [K05212]
IL6 (100660846): interleukin-6 [K05405]
TBK1 (100661026): serine/threonine-protein kinase TBK1 [K05410; EC 2.7.11.10]
CSF1 (100670704): macrophage colony-stimulating factor 1 isoform X3 [K05453]
UCHL1 (100662483): ubiquitin carboxyl-terminal hydrolase L1 [K05611; EC 3.4.19.12]
PRNP (100671000): major prion protein [K05634]
PARK7 (100664838): protein/nucleic acid deglycase DJ-1 isoform X1 [K05687; EC 3.5.1.124]
PINK1 (100671477): serine/threonine-protein kinase PINK1, mitochondrial [K05688; EC 2.7.11.1]
ATP2A2 (100670753): sarcoplasmic/endoplasmic reticulum calcium ATPase 2 [K05853; EC 7.2.2.10]
ATP2A3 (100671775): sarcoplasmic/endoplasmic reticulum calcium ATPase 3 isoform X6 [K05853; EC 7.2.2.10]
ATP2A1 (100676453): sarcoplasmic/endoplasmic reticulum calcium ATPase 1 isoform X2 [K05853; EC 7.2.2.10]
PLCB3 (100663829): 1-phosphatidylinositol 4,5-bisphosphate phosphodiesterase beta-3 isoform X1 [K05858; EC 3.1.4.11]
PLCB2 (100668575): LOW QUALITY PROTEIN: 1-phosphatidylinositol 4,5-bisphosphate phosphodiesterase beta-2 [K05858; EC 3.1.4.11]
PLCB4 (100670617): 1-phosphatidylinositol 4,5-bisphosphate phosphodiesterase beta-4 isoform X3 [K05858; EC 3.1.4.11]
PLCB1 (100672435): LOW QUALITY PROTEIN: 1-phosphatidylinositol 4,5-bisphosphate phosphodiesterase beta-1 [K05858; EC 3.1.4.11]
VDAC1 (100663098): voltage-dependent anion-selective channel protein 1 [K05862]
SLC25A6 (100655324): ADP/ATP translocase 3 [K05863]
SLC25A4 (100662489): LOW QUALITY PROTEIN: ADP/ATP translocase 1 [K05863]
SLC25A5 (100664844): ADP/ATP translocase 2 [K05863]
SLC25A31 (100669563): LOW QUALITY PROTEIN: ADP/ATP translocase 4 [K05863]
PPID (100670745): peptidyl-prolyl cis-trans isomerase D [K05864; EC 5.2.1.8]
MFN2 (100657545): mitofusin-2 [K06030; EC 3.6.5.-]
PPP3R2 (100668807): calcineurin subunit B type 2 [K06268]
PPP3R1 (111751572): calcineurin subunit B type 1 [K06268]
ADRM1 (100666690): proteasomal ubiquitin receptor ADRM1 [K06691]
PSMD9 (100676740): 26S proteasome non-ATPase regulatory subunit 9 [K06693]
MTOR (100660112): LOW QUALITY PROTEIN: serine/threonine-protein kinase mTOR [K07203; EC 2.7.11.1]
TUBAL3 (100658489): LOW QUALITY PROTEIN: tubulin alpha chain-like 3 [K07374]
100660618: tubulin alpha-3 chain [K07374]
TUBA8 (100661910): tubulin alpha-8 chain [K07374]
100665312: tubulin alpha-1 chain-like [K07374]
TUBA1B (100670303): tubulin alpha-1B chain [K07374]
100670586: tubulin alpha-1A chain [K07374]
100670866: tubulin alpha-1C chain [K07374]
100671911: tubulin alpha-1D chain [K07374]
100672207: tubulin alpha-4A chain isoform X2 [K07374]
104846789: tubulin alpha-3 chain [K07374]
100653679: tubulin beta-2A chain isoform X2 [K07375]
TUBB1 (100656057): tubulin beta-1 chain [K07375]
TUBB6 (100666335): tubulin beta-6 chain [K07375]
100666773: tubulin beta chain-like [K07375]
100667055: tubulin beta chain-like [K07375]
TUBB (100670393): LOW QUALITY PROTEIN: tubulin beta chain [K07375]
100671690: uncharacterized protein LOC100671690 [K07375]
TUBB4B (104847353): tubulin beta-4B chain [K07375]
PRPH (100657219): peripherin isoform X2 [K07607]
KRAS (100661512): GTPase KRas isoform X2 [K07827]
NRAS (100659051): GTPase NRas [K07828]
RAB1A (100667798): ras-related protein Rab-1A isoform X2 [K07874]
RAB5A (100676912): ras-related protein Rab-5A [K07887]
RAB8A (100656411): ras-related protein Rab-8A [K07901]
RAB39B (100659100): ras-related protein Rab-39B [K07925]
ULK2 (100658155): serine/threonine-protein kinase ULK2 [K08269; EC 2.7.11.1]
ATG13 (100676048): autophagy-related protein 13 isoform X2 [K08331]
PIK3R4 (100665644): phosphoinositide 3-kinase regulatory subunit 4 [K08333; EC 2.7.11.1]
BECN2 (100655829): LOW QUALITY PROTEIN: beclin-2 [K08334]
BECN1 (100675111): beclin-1 isoform X1 [K08334]
HTRA2 (100659066): serine protease HTRA2, mitochondrial [K08669; EC 3.4.21.108]
HSD17B10 (100676457): 3-hydroxyacyl-CoA dehydrogenase type-2 [K08683; EC 1.1.1.35, 1.1.1.178]
100654286: cytochrome c [K08738]
100657132: cytochrome c [K08738]
UBB (100669427): polyubiquitin-B [K08770]
UBC (100671221): ubiquitin B/C [K08770]
LRRK2 (100675822): leucine-rich repeat serine/threonine-protein kinase 2 [K08844; EC 2.7.11.1]
ARAF (100671404): serine/threonine-protein kinase A-Raf isoform X3 [K08845; EC 2.7.11.1]
ERN1 (100668197): serine/threonine-protein kinase/endoribonuclease IRE1 isoform X1 [K08852; EC 2.7.11.1, 3.1.26.-]
EIF2AK3 (100671700): LOW QUALITY PROTEIN: eukaryotic translation initiation factor 2-alpha kinase 3 [K08860; EC 2.7.11.1]
CSNK1A1 (100669057): casein kinase I isoform X3 [K08957; EC 2.7.11.1]
CSNK1E (100666300): casein kinase I isoform X3 [K08960; EC 2.7.11.1]
XBP1 (100665921): LOW QUALITY PROTEIN: X-box-binding protein 1 [K09027]
ATF6 (100674349): cyclic AMP-dependent transcription factor ATF-6 alpha [K09054]
TRAP1 (100671493): LOW QUALITY PROTEIN: heat shock protein 75 kDa, mitochondrial [K09488]
HSPA5 (100664821): 78 kDa glucose-regulated protein [K09490; EC 5.6.1.10]
PPIF (100668630): peptidyl-prolyl cis-trans isomerase F, mitochondrial [K09565; EC 5.2.1.8]
KIF5A (100655323): kinesin heavy chain [K10396; EC 5.6.1.3]
KIF5C (100658646): kinesin heavy chain isoform X1 [K10396; EC 5.6.1.3]
KIF5B (100664545): kinesin-1 heavy chain [K10396; EC 5.6.1.3]
KLC1 (100656290): kinesin light chain 1 isoform X15 [K10407]
KLC2 (100656819): LOW QUALITY PROTEIN: kinesin light chain 2 [K10407]
KLC4 (100665650): kinesin light chain 4 [K10407]
DNAH9 (100653869): dynein heavy chain 9, axonemal [K10408]
DNAH5 (100654494): LOW QUALITY PROTEIN: dynein heavy chain 5, axonemal [K10408]
DNAH11 (100656099): LOW QUALITY PROTEIN: dynein heavy chain 11, axonemal [K10408]
DNAH12 (100657144): dynein heavy chain 12, axonemal [K10408]
DNAH10 (100661666): dynein heavy chain 10, axonemal [K10408]
DNAH17 (100662877): LOW QUALITY PROTEIN: dynein heavy chain 17, axonemal [K10408]
DNAH14 (100663235): dynein heavy chain 14, axonemal [K10408]
DNAH1 (100664254): LOW QUALITY PROTEIN: dynein heavy chain 1, axonemal [K10408]
DNAH7 (100668143): LOW QUALITY PROTEIN: dynein heavy chain 7, axonemal [K10408]
DNAH2 (100669596): dynein heavy chain 2, axonemal [K10408]
DNAH3 (100669985): dynein heavy chain 3, axonemal [K10408]
DNAH8 (100674966): dynein heavy chain 8, axonemal [K10408]
111752521: dynein heavy chain 9, axonemal-like [K10408]
DNAI1 (100674508): dynein intermediate chain 1, axonemal [K10409]
DNALI1 (100654335): LOW QUALITY PROTEIN: axonemal dynein light intermediate polypeptide 1 [K10410]
DNAL1 (100671169): dynein light chain 1, axonemal [K10411]
DNAL4 (100663831): dynein light chain 4, axonemal [K10412]
DCTN2 (100655036): dynactin subunit 2 isoform X2 [K10424]
DCTN3 (100656192): dynactin subunit 3 [K10425]
DCTN4 (100673543): dynactin subunit 4 [K10426]
DCTN5 (100671785): dynactin subunit 5 [K10427]
DCTN6 (100670622): dynactin subunit 6 [K10428]
100655546: microtubule-associated proteins 1A/1B light chain 3C-like [K10435]
MAP1LC3C (100668916): LOW QUALITY PROTEIN: microtubule-associated proteins 1A/1B light chain 3C-like [K10435]
MAP1LC3B (100677670): microtubule-associated proteins 1A/1B light chain 3B [K10435]
UBE2G1 (100675402): ubiquitin-conjugating enzyme E2 G1 [K10575; EC 2.3.2.23]
UBE2J1 (100669809): ubiquitin-conjugating enzyme E2 J1 [K10578; EC 2.3.2.23]
UBA7 (100674515): ubiquitin-like modifier-activating enzyme 7 isoform X1 [K10698; EC 6.2.1.45]
VAPB (100668109): vesicle-associated membrane protein-associated protein B/C isoform X1 [K10707]
SEM1 (100673272): 26S proteasome complex subunit SEM1 [K10881]
DNAI2 (100660222): dynein intermediate chain 2, axonemal isoform X1 [K11143]
NDUFB11 (100659182): NADH dehydrogenase [ubiquinone] 1 beta subcomplex subunit 11, mitochondrial [K11351]
NDUFA12 (100661505): NADH dehydrogenase [ubiquinone] 1 alpha subcomplex subunit 12 [K11352]
NDUFA13 (100674818): NADH dehydrogenase [ubiquinone] 1 alpha subcomplex subunit 13 isoform X1 [K11353]
TOMM40L (100654999): mitochondrial import receptor subunit TOM40B isoform X1 [K11518]
TOMM40 (100661038): mitochondrial import receptor subunit TOM40 homolog [K11518]
DERL1 (100662094): Derlin-1 [K11519]
CDK5R1 (100667323): cyclin-dependent kinase 5 activator 1 [K11716]
DLG4 (100656811): disks large homolog 4 isoform X6 [K11828]
ATXN3 (100665787): ataxin-3 [K11863; EC 3.4.22.-]
PTGS2 (100666359): prostaglandin G/H synthase 2 [K11987; EC 1.14.99.1]
CHMP2B (100662105): charged multivesicular body protein 2b isoform X1 [K12192]
TANK (100676764): TRAF family member-associated NF-kappa-B activator isoform X1 [K12650]
FUS (100664019): RNA-binding protein FUS [K13098]
NOS1 (100673992): nitric oxide synthase, brain isoform X2 [K13240; EC 1.14.13.39]
NOS2 (100676634): LOW QUALITY PROTEIN: nitric oxide synthase, inducible [K13241; EC 1.14.13.39]
VCP (100655056): transitional endoplasmic reticulum ATPase isoform X1 [K13525]
BAK1 (100669799): bcl-2 homologous antagonist/killer [K14021]
SQSTM1 (100675905): sequestosome-1 [K14381]
VDAC2 (100667776): voltage-dependent anion-selective channel protein 2 [K15040]
VDAC3 (100656308): voltage-dependent anion-selective channel protein 3 [K15041]
PDYN (100672044): proenkephalin-B [K15840]
ACTR1A (100656775): alpha-centractin isoform X2 [K16575]
ACTR1B (100659296): beta-centractin isoform X2 [K16575]
ACTR10 (100668062): LOW QUALITY PROTEIN: actin-related protein 10 [K16576]
RB1CC1 (100676265): RB1-inducible coiled-coil protein 1 isoform X1 [K17589]
ZFYVE1 (100666531): zinc finger FYVE domain-containing protein 1 isoform X1 [K17603]
ATG14 (100665309): beclin 1-associated autophagy-related key regulator isoform X1 [K17889]
ATG2B (100655153): autophagy-related protein 2 homolog B isoform X3 [K17906]
ATG2A (100666014): autophagy-related protein 2 homolog A isoform X1 [K17906]
WIPI2 (100653866): WD repeat domain phosphoinositide-interacting protein 2 isoform X2 [K17908]
WIPI1 (100663073): WD repeat domain phosphoinositide-interacting protein 1 isoform X2 [K17908]
AMBRA1 (100676710): activating molecule in BECN1-regulated autophagy protein 1 isoform X1 [K17985]
SPG11 (100656248): spatacsin [K19026]
PRKCB (100672078): LOW QUALITY PROTEIN: protein kinase C beta type [K19662; EC 2.7.11.13]
PRKCG (100671733): LOW QUALITY PROTEIN: protein kinase C gamma type [K19663; EC 2.7.11.13]
AGER (100661497): advanced glycosylation end product-specific receptor isoform X2 [K19722]
ATG101 (100664422): autophagy-related protein 101 [K19730]
OPTN (100676702): optineurin isoform X1 [K19946]
SIGMAR1 (100672509): sigma non-opioid intracellular receptor 1 [K20719]
MCU (100662469): calcium uniporter protein, mitochondrial [K20858]
NRBF2 (100666249): nuclear receptor-binding factor 2 isoform X1 [K21246]
MFN1 (100657365): LOW QUALITY PROTEIN: mitofusin-1 [K21356; EC 3.6.5.-]
ULK1 (100677118): LOW QUALITY PROTEIN: serine/threonine-protein kinase ULK1 [K21357; EC 2.7.11.1]
CYBB (100655878): cytochrome b-245 heavy chain [K21421; EC 1.-.-.-]
NOX4 (100677213): NADPH oxidase 4 [K21423; EC 1.6.3.-]
FIG4 (100655691): phosphatidylinositol 3,5-bisphosphate 5-phosphatase [K22913; EC 3.1.3.-]
TARDBP (100661444): TAR DNA-binding protein 43 [K23600]
C9orf72 (100662462): guanine nucleotide exchange C9orf72 homolog [K23609]
WDR41 (100664165): LOW QUALITY PROTEIN: WD repeat-containing protein 41 [K23610]
SMCR8 (100670084): guanine nucleotide exchange protein SMCR8 [K23611]
ATXN1L (100665714): ataxin-1 [K23616]
ATXN1 (100667899): ataxin-1 [K23616]
ATXN2 (100656631): ataxin-2 [K23625]
ATXN2L (100677304): ataxin-2 [K23625]
SPTBN2 (100673614): LOW QUALITY PROTEIN: spectrin beta chain, non-erythrocytic 2 [K23932]
